One subsystem of EMBL GEMs Lactobacillus paucivorans DSM 22467, a genome-scale metabolic model of Lactobacillus paucivorans DSM 22467: 3 reactions and 3 genes.
The model file names no subsystems; reactions are grouped by the subsystem or pathway that their identifiers have in BiGG, VMH, KEGG or MetaCyc, so a group may be only a fragment of its pathway.

- Cys-Gly + H2O => L-Cysteine + Glycine in the cytosol. Alanyl aminopeptidase (cys-gly) (EC 3.4.13.18), encoded by WP_057878079.1 or WP_057879304.1.
- L-Cysteine => L-Alanine + Sulfur in the cytosol. Cysteine desulfurase, encoded by WP_057878079.1.
- ATP + GTP + H2O + Sulfate => Adenosine 5'-phosphosulfate + GDP + Phosphate + Diphosphate in the cytosol. Sulfate adenyltransferase (EC 2.7.7.4), encoded by WP_057877537.1.

Subsystem: Cysteine Metabolism